A KEGG organism pathway
Organism: Cereibacter sphaeroides KD131 (Prokaryotes > Bacteria > Alphaproteobacteria > Cereibacter)
Genes are placed on KEGG's reference pathway by orthology. The organism may not use every step.

Genes
RSKD131_2925: Membrane bound O-acyl transferase, MBOAT family protein [K19294]
RSKD131_0798: Serine O-acetyltransferase [K00640; EC 2.3.1.30]
RSKD131_3235: Transferase hexapeptide repeat containing protein [K00640; EC 2.3.1.30]
RSKD131_0860: Undecaprenyl-phosphate galactose phosphotransferase [K16566]
RSKD131_0876: Glycosyl transferase, family 2 [K16557; EC 2.4.-.-]
RSKD131_0877: Glycosyltransferase, succinoglycan biosynthesis protein ExoL [K16558; EC 2.-.-.-]
RSKD131_0875: Glycosyl transferase, family 2 [K16556; EC 2.4.-.-]
RSKD131_0864: Glycosyl transferase, family 2 [K16555; EC 2.4.-.-]
RSKD131_0865: Glycosyl transferase, family 2 [K16564; EC 2.4.-.-]
RSKD131_2933: Glycosyl transferase, family 2 [K16562; EC 2.4.-.-]

Name of this pathway: Exopolysaccharide biosynthesis - Cereibacter sphaeroides KD131
KEGG pathway rsk00543
Class: Metabolism > Glycan biosynthesis and metabolism

Extracellular polysaccharides or exopolysaccharides (EPS) are diverse macromolecules synthesized by microorganisms and secreted into the surrounding environment. Major parts of biofilms for bacterial communities are formed by exopolysaccharides, such as colonic acid, alginate, Psl polysaccharide, poly-N-acetyl-glucosamine and vibrio polysaccharide. Other examples of EPSs include amylovoran and stewartan in plant-pathogenic bacteria, as well as industrially used xanthan.
